Organism: Oceanicella actignis. Proteins placed by automatic annotation (unreviewed entries).

Member: 3-deoxy-8-phosphooctulonate synthase (EC 2.5.1.55). Genes: kdsA (SAMN05216200_11191, A0A1M7TYF2)
  D-arabinose 5-phosphate + phosphoenolpyruvate + H2O = 3-deoxy-alpha-D-manno-2-octulosonate-8-phosphate + phosphate [RHEA:14053]

Pathway: lipopolysaccharide biosynthesis (bacterial outer membrane biogenesis) in Oceanicella actignis.
